Protoporphyrin-IX biosynthesis in Legionella worsleiensis

Class: Porphyrin-containing compound metabolism. Proteins placed by automatic annotation (unreviewed entries).

Sub-pathway: 5-aminolevulinate from L-glutamyl-tRNA(Glu)
Step 1 of 2: glutamyl-tRNA reductase (EC 1.2.1.70). Genes: hemA (Lwor_0992, A0A0W1AHB1)
  (S)-4-amino-5-oxopentanoate + tRNA(Glu) + NADP(+) = L-glutamyl-tRNA(Glu) + NADPH + H(+) [RHEA:12344]
Step 2 of 2: glutamate-1-semialdehyde 2,1-aminomutase (EC 5.4.3.8). Genes: hemL (Lwor_0659, A0A0W1AJA9)
  (S)-4-amino-5-oxopentanoate = 5-aminolevulinate [RHEA:14265]

Sub-pathway: coproporphyrinogen-III from 5-aminolevulinate
Step 1 of 4: porphobilinogen synthase (EC 4.2.1.24). Genes: hemB (Lwor_0904, A0A0W1AIM6)
  2 5-aminolevulinate = porphobilinogen + 2 H2O + H(+) [RHEA:24064]
Step 2 of 4: hydroxymethylbilane synthase (EC 2.5.1.61). Genes: hemC (Lwor_0443, A0A0W1AJX0)
  4 porphobilinogen + H2O = hydroxymethylbilane + 4 NH4(+) [RHEA:13185]
Step 3 of 4: uroporphyrinogen-III synthase (EC 4.2.1.75). Genes: hemD (Lwor_0442, A0A0W1AJX5)
  hydroxymethylbilane = uroporphyrinogen III + H2O [RHEA:18965]
Step 4 of 4: uroporphyrinogen decarboxylase (EC 4.1.1.37). Genes: hemE (Lwor_0793, A0A0W1AIX7)
  uroporphyrinogen III + 4 H(+) = coproporphyrinogen III + 4 CO2 [RHEA:19865]

Sub-pathway: protoporphyrinogen-IX from coproporphyrinogen-III (O2 route)
Step 1 of 1: coproporphyrinogen oxidase (EC 1.3.3.3). Genes: hemF (Lwor_1908, A0A0W1A5R4)
  coproporphyrinogen III + O2 + 2 H(+) = protoporphyrinogen IX + 2 CO2 + 2 H2O [RHEA:18257]

Sub-pathway: protoporphyrin-IX from protoporphyrinogen-IX
Step 1 of 1. Genes: Lwor_0661 (A0A0W1AJJ2)
  protoporphyrinogen IX + 3 A = protoporphyrin IX + 3 AH2 [RHEA:62000]
